A KEGG organism pathway
Organism: Melissococcus plutonius ATCC 35311 (Prokaryotes > Bacteria > Bacilli > Melissococcus)
Projected from a reference pathway through KEGG orthologs, so not all of it need apply to this organism.

[Genes]
MPTP_0149: preprotein translocase secY subunit (TC 3.A.5.1.1) [K03076]
MPTP_1765: preprotein translocase subunit SecE (TC 3.A.5.1.1) [K03073]
MPTP_1576: preprotein translocase subunit SecG (TC 3.A.5.1.1) [K03075]
MPTP_0691: preprotein translocase subunit YajC (TC 3.A.5.1.1) [K03210]
MPTP_1845: inner membrane protein translocase component YidC, short form OxaI-like [K03217]
MPTP_1224: inner membrane protein translocase component YidC, OxaA protein [K03217]
MPTP_0917: protein export cytoplasm protein SecA ATPase RNA helicase (TC 3.A.5.1.1) [K03070; EC 7.4.2.8]
MPTP_0304: signal recognition particle receptor protein FtsY (alpha subunit) (TC 3.A.5.1.1) [K03110]
MPTP_0998: signal peptidase I [K03100; EC 3.4.21.89]
MPTP_1127: signal peptidase I [K03100; EC 3.4.21.89]
MPTP_1166: lipoprotein signal peptidase [K03101; EC 3.4.23.36]

The pathway described above: Protein export - Melissococcus plutonius ATCC 35311
KEGG pathway mps03060
Class: Genetic Information Processing > Folding, sorting and degradation
